Organism: Larimichthys crocea. Proteins placed by automatic annotation (unreviewed entries).

Sub-pathway: CTP from UDP
Step 2 of 2: CTP synthase (glutamine hydrolyzing) (EC 6.3.4.2). Genes: D5F01_LYC19750 (A0A6G0HT16), D5F01_LYC12932 (A0A6G0ICM1)
  UTP + L-glutamine + ATP + H2O = CTP + L-glutamate + ADP + phosphate + 2 H(+) [RHEA:26426]

Pathway: CTP biosynthesis via de novo pathway (pyrimidine metabolism) in Larimichthys crocea.
